Organism: Aliidiomarina halalkaliphila. Proteins placed by automatic annotation (unreviewed entries).

Member: aconitate hydratase (EC 4.2.1.3); 2-methylisocitrate dehydratase (EC 4.2.1.99). Genes: acnB (FM042_05945, A0A552X5S7)
  citrate = D-threo-isocitrate [RHEA:10336]
  (2S,3R)-3-hydroxybutane-1,2,3-tricarboxylate = 2-methyl-cis-aconitate + H2O [RHEA:17941]
Member: methylisocitrate lyase (EC 4.1.3.30). Genes: prpB (FM042_02935, A0A552X4A0)
  (2S,3R)-3-hydroxybutane-1,2,3-tricarboxylate = pyruvate + succinate [RHEA:16809]

Pathway: propanoate degradation (organic acid metabolism) in Aliidiomarina halalkaliphila.
